Organism: Eikenella corrodens CC92I. Proteins placed by automatic annotation (unreviewed entries).

Sub-pathway: pyridoxal 5'-phosphate from pyridoxine 5'-phosphate
Step 1 of 1: pyridoxal 5'-phosphate synthase (EC 1.4.3.5). Genes: pdxH (HMPREF1177_01476, V7IAT3)
  pyridoxine 5'-phosphate + O2 = pyridoxal 5'-phosphate + H2O2 [RHEA:15149]
  pyridoxamine 5'-phosphate + O2 + H2O = pyridoxal 5'-phosphate + H2O2 + NH4(+) [RHEA:15817]

Pathway: pyridoxal 5'-phosphate salvage (cofactor metabolism) in Eikenella corrodens CC92I.
